Isopentenyl diphosphate biosynthesis via DXP pathway in Mycoplasma amphoriforme A39

Class: Isoprenoid biosynthesis. Proteins placed by automatic annotation (unreviewed entries).

Sub-pathway: isopentenyl diphosphate from 1-deoxy-D-xylulose 5-phosphate
Step 1 of 6: 1-deoxy-D-xylulose-5-phosphate reductoisomerase (EC 1.1.1.267). Genes: dxr (MAMA39_00930, A0A292II76)
  2-C-methyl-D-erythritol 4-phosphate + NADP(+) = 1-deoxy-D-xylulose 5-phosphate + NADPH + H(+) [RHEA:13717]
Step 4 of 6: 2-C-methyl-D-erythritol 2,4-cyclodiphosphate synthase (EC 4.6.1.12). Genes: ispF (MAMA39_01590, A0A292IIA5)
  4-CDP-2-C-methyl-D-erythritol 2-phosphate = 2-C-methyl-D-erythritol 2,4-cyclic diphosphate + CMP [RHEA:23864]
